A KEGG organism pathway
Organism: Congregicoccus parvus (Prokaryotes > Bacteria > Verrucomicrobiota > Congregicoccus)
Derived from the reference map by orthology, which does not show that the pathway is active here.
Only part of this genome's gene assignments is listed here.

Interactions and regulation (reference wiring, genes placed by orthology):
- Key: -> activation, -| inhibition, => induced expression, =| repressed expression, --- binding, -+- dissociation, ..> indirect effect, -/- lost interaction, ... state change.
- ASA1KI_39040 [acrA] --- ASA1KI_37420 [tolC]
- lpxA_1/lpxA_2 -> KDO2-lipid A

Genes:
- lpxA_1 (ASA1KI_03290): UDP-N-acetylglucosamine acyltransferase [K00677; EC 2.3.1.129]
- lpxA_2 (ASA1KI_44810): UDP-N-acetylglucosamine acyltransferase [K00677; EC 2.3.1.129]
- ASA1KI_39040: efflux RND transporter periplasmic adaptor subunit [K03585]
- ASA1KI_37420: hypothetical protein [K12340]

This pathway is Cationic antimicrobial peptide (CAMP) resistance - Congregicoccus parvus.
KEGG pathway oba01503
Class: Human Diseases > Drug resistance: antimicrobial
